Oxidative phosphorylation in Congregibacter litoralis KT71

Class: Energy metabolism. Proteins placed by automatic annotation (unreviewed entries).

Member: cytochrome-c oxidase (EC 7.1.1.9). Genes: KT71_16991 (A4A3W3), KT71_04635 (A4A924)
  4 Fe(II)-[cytochrome c] + O2 + 8 H(+)(in) = 4 Fe(III)-[cytochrome c] + 2 H2O + 4 H(+)(out) [RHEA:11436]
Other members. Genes: KT71_17006 (A4A3W6), KT71_06177 (A4ABS6)
